L-methionine biosynthesis via de novo pathway in Galdieria sulphuraria

Class: Amino-acid biosynthesis. Proteins placed by automatic annotation (unreviewed entries).

Sub-pathway: L-homoserine from L-aspartate
Step 1 of 3: aspartate kinase (EC 2.7.2.4). Genes: Gasu_13460 (M2XMI8)
  L-aspartate + ATP = 4-phospho-L-aspartate + ADP [RHEA:23776]
Step 1 of 3: aspartate kinase (EC 2.7.2.4); homoserine dehydrogenase (EC 1.1.1.3). Genes: Gasu_45520 (M2XWA5)
  L-aspartate + ATP = 4-phospho-L-aspartate + ADP [RHEA:23776]
  L-homoserine + NADP(+) = L-aspartate 4-semialdehyde + NADPH + H(+) [RHEA:15761]
Step 2 of 3: aspartate-semialdehyde dehydrogenase (EC 1.2.1.11). Genes: Gasu_31010 (M2Y0W9)
  L-aspartate 4-semialdehyde + phosphate + NADP(+) = 4-phospho-L-aspartate + NADPH + H(+) [RHEA:24284]

Not placed at a step:
Other members. Genes: Gasu_34920 (M2W0G3)
